Organism: Alkalibacter saccharofermentans DSM 14828. Proteins placed by automatic annotation (unreviewed entries).

Sub-pathway: L-threonine from L-aspartate
Step 1 of 5: aspartate kinase (EC 2.7.2.4). Genes: SAMN02746064_01551 (A0A1M4XN67), SAMN02746064_01887 (A0A1M4YWP1)
  L-aspartate + ATP = 4-phospho-L-aspartate + ADP [RHEA:23776]
Step 2 of 5: aspartate-semialdehyde dehydrogenase (EC 1.2.1.11). Genes: asd (SAMN02746064_01555, A0A1M4XNY0)
  L-aspartate 4-semialdehyde + phosphate + NADP(+) = 4-phospho-L-aspartate + NADPH + H(+) [RHEA:24284]
Step 3 of 5: homoserine dehydrogenase (EC 1.1.1.3). Genes: SAMN02746064_01886 (A0A1M4YWC3)
  L-homoserine + NADP(+) = L-aspartate 4-semialdehyde + NADPH + H(+) [RHEA:15761]
Step 4 of 5: homoserine kinase (EC 2.7.1.39). Genes: thrB (SAMN02746064_01884, A0A1M4YW56)
  L-homoserine + ATP = O-phospho-L-homoserine + ADP + H(+) [RHEA:13985]
Step 5 of 5: threonine synthase (EC 4.2.3.1). Genes: SAMN02746064_01885 (A0A1M4YX06)
  O-phospho-L-homoserine + H2O = L-threonine + phosphate [RHEA:10840]

Pathway: L-threonine biosynthesis (amino-acid biosynthesis) in Alkalibacter saccharofermentans DSM 14828.
